# Shigellosis - Providencia hangzhouensis
KEGG pathway phag05131
Organism: Providencia hangzhouensis (Prokaryotes > Bacteria > Enterobacteria > Providencia)
Derived from the reference map by orthology, which does not show that the pathway is active here.
Class: Human Diseases > Infectious disease: bacterial

Shigellosis, or bacillary dysentery, is an intestinal infection caused by Shigella, a genus of enterobacteria. Shigella are potential food-borne pathogens that are capable of colonizing the intestinal epithelium by exploiting epithelial-cell functions and circumventing the host innate immune response. During basolateral entry into the host-cell cytoplasm, Shigella deliver a subset of effectors into the host cells through the type III secretion system. The effectors induce membrane ruffling through the stimulation of the Rac1-WAVE-Arp2/3 pathway, enabling bacterial entry into the epithelial cells. During multiplication within the cells, Shigella secrete another subset of effectors. VirG induces actin polymerization at one pole of the bacteria, allowing the bacteria to spread intracellularly and to infect adjacent cells. OspF, OspG and IpaH(9.8) downregulate the production of proinflammatory cytokines such as IL-8, helping bacteria circumvent the innate immune response.

## Genes
PZ638_13150: FliC/FljB family flagellin [K02406]
PZ638_01105: fimbrial protein [K07345]
PZ638_01140: fimbrial protein [K07345]
PZ638_01165: fimbrial protein [K07345]
PZ638_01180: fimbrial protein [K07345]
PZ638_02015: type 1 fimbrial protein [K07345]
PZ638_05005: fimbrial protein [K07345]
PZ638_05020: fimbrial protein [K07345]
PZ638_05470: fimbrial protein [K07345]
PZ638_05490: fimbrial protein [K07345]
PZ638_07470: fimbrial protein [K07345]
PZ638_11300: fimbrial protein [K07345]
PZ638_11315: fimbrial protein [K07345]
PZ638_11460: fimbrial protein [K07345]
PZ638_11475: fimbrial protein [K07345]
PZ638_16640: fimbrial protein [K07345]
PZ638_16660: fimbrial protein [K07345]
sctE (PZ638_00735): type III secretion system translocon subunit SctE [K13285]
PZ638_00750: IpaD/SipD/SspD family type III secretion system needle tip protein [K13287]
sctI (PZ638_00650): type III secretion system inner rod subunit SctI [K22487]
